Carbohydrate metabolism > starch metabolism > degradation > sugar translocation > maltose transporter (MEX)
Carica papaya, MapMan bin assignment (PLAZA 5.0)

Identifier: 3.2.3.4.1
Parent bin: Carbohydrate metabolism > starch metabolism > degradation > sugar translocation

Genes assigned to this bin (1):
- Cpa.g.sc43.152
